# Non-homologous end-joining - Leishmania orientalis
KEGG pathway loi03450
Organism: Leishmania orientalis (Eukaryotes > Protists > Euglenozoa > Kinetoplasts)
The steps and any description are KEGG's general ones. This genome's genes are matched to them by orthology.
Class: Genetic Information Processing > Replication and repair

Nonhomologous end joining (NHEJ) eliminates DNA double-strand breaks (DSBs) by direct ligation. NHEJ involves binding of the KU heterodimer to double-stranded DNA ends, recruitment of DNA-PKcs (MRX complex in yeast), processing of ends, and recruitment of the DNA ligase IV (LIG4)-XRCC4 complex, which brings about ligation. A recent study shows that bacteria accomplish NHEJ using just two proteins (Ku and DNA ligase), whereas eukaryotes require many factors. NHEJ repairs DSBs at all stages of the cell cycle, bringing about the ligation of two DNA DSBs without the need for sequence homology, and so is error-prone.

Genes
- LSCM4_04099 (92360022): flap endonuclease-1 [K04799; EC 3.1.-.-]
- LSCM4_04267 (92360188): double-strand break repair protein MRE11 [K10865]
- LSCM4_03790 (92359720): DNA repair protein RAD50 [K10866; EC 3.6.-.-]
- LSCM4_03558 (92359489): ATP-dependent DNA helicase 2 subunit 1 [K10884]
- LSCM4_01954 (92357927): ATP-dependent DNA helicase 2 subunit 2 [K10885]
